Organism: Pan troglodytes

Receptors in cell-cell communication lists:
1. ACKR1 (Atypical chemokine receptor 1): listed by ConnectomeDB2025; inferred from the human pair; PMID 13679391, 15358176
2. CXCR1 (C-X-C chemokine receptor type 1): listed by ConnectomeDB2025; inferred from the human pair; PMID 9692902
3. CXCR2 (C-X-C chemokine receptor type 2 (Fragment)): listed by ConnectomeDB2025; inferred from the human pair; PMID 8702798

Ligand: CXCL5